EMBL GEMs Bacillus vireti DSM 15602: Amino acids and related molecules
Organism: Bacillus vireti DSM 15602
27 reactions and 25 genes.
The model file names no subsystems; reactions are grouped by the subsystem or pathway that their identifiers have in BiGG, VMH, KEGG or MetaCyc, so a group may be only a fragment of its pathway.

reaction | equation | compartment | EC | gene rule | PMID
APATi: Tetrahydrodipicolinate acetyltransferase | Acetyl-CoA + H2O + 2,3,4,5-Tetrahydrodipicolinate → Coenzyme A + N Acetyl L 2 amino 6 oxopimelate | cytosol | 2.3.1.-, 2.3.1.89 | WP_024029054.1 | -
APTA1i: Acetyl L L diaminopimelate aminotransferase | L-Glutamate + N Acetyl L 2 amino 6 oxopimelate → 2-Oxoglutarate + N6 Acetyl LL 2 6 diaminopimelate | cytosol | - | WP_024029045.1 | -
ADPDA: N6 acetyl LL 2 6 diaminoheptanedioate amidohydrolase | H2O + N6 Acetyl LL 2 6 diaminopimelate ⇌ LL-2,6-Diaminoheptanedioate + Acetate | cytosol | - | WP_024031125.1 | -
ORNTA_1: Ornithine transaminase | 2-Oxoglutarate + L Ornithine → L-Glutamate + L-Glutamate 5-semialdehyde | cytosol | 2.6.1.13 | WP_024027143.1 | -
HSTPTr: Histidinol phosphate transaminase | L-Glutamate + 3-(Imidazol-4-yl)-2-oxopropyl phosphate → 2-Oxoglutarate + H+ + L-Histidinol phosphate | cytosol | 2.6.1.9 | WP_024029109.1 or WP_024030646.1 | -
ORNTAC_1: Ornithine transacetylase | N2-Acetyl-L-ornithine + L-Glutamate ⇌ N-Acetyl-L-glutamate + L Ornithine | cytosol | 2.3.1.35 | WP_034724810.1 | -
OCBT_1: Ornithine carbamoyltransferase | Carbamoyl phosphate + L Ornithine ⇌ L-Citrulline + H+ + Phosphate | cytosol | 2.1.3.3 | WP_024030254.1 | -
ARGN_1: Arginase | L-Arginine + H2O → Urea + L Ornithine | cytosol | 3.5.3.1 | WP_024030704.1 | -
DAAOP: D alanyl aminopeptidase | D-Alanyl-D-alanine + H2O → 2 D-Alanine | extracellular space | 3.4.13.22 | WP_024030037.1 | -
DHAD3: Dihydroxy acid dehydratase  2 3 dihydroxy 3 methylpentanoate | (R)-2,3-Dihydroxy-3-methylpentanoate → H2O + R 2 Oxo 3 methylpentanoate | cytosol | - | WP_024026372.1 | -
ILEDHr: Isoleucine dehydrogenase | H2O + L-Isoleucine + Nicotinamide adenine dinucleotide ⇌ H+ + Nicotinamide adenine dinucleotide - reduced + Ammonium + R 2 Oxo 3 methylpentanoate | cytosol | 1.4.1.20, 1.4.1.9 | WP_024030461.1 | -
DM1PE: 2 3 diketo 5 methylthiopentyl 1 phosphate enolase | 2,3-diketo-5-methylthio-1-phosphopentane ⇌ H+ + 2 hydroxy 3 keto 5 methylthiopentenyl 1 phosphate | cytosol | 3.1.3.77, 5.3.2.5 | WP_024027620.1 | -
HKM1PP: 2 hydroxy 3 keto 5 methylthiopentenyl 1 phosphate phophatase | H2O + 2 hydroxy 3 keto 5 methylthiopentenyl 1 phosphate → H+ + Phosphate + 1 2 dihydroxy 3 keto 5 methylthiopentene | cytosol | - | WP_024027621.1 | -
HIBD: 3 hydroxyisobutyrate dehydrogenase | Nicotinamide adenine dinucleotide + 3-Hydroxy-2-methylpropanoate → H+ + Nicotinamide adenine dinucleotide - reduced + 2R 2 Methyl 3 oxopropanoate | cytosol | - | - | -
IG3PS_1: Imidazole glycerol 3 phosphate synthase | L-Glutamine + 5-[(5-phospho-1-deoxyribulos-1-ylamino)methylideneamino]-1-(5-phosphoribosyl)imidazole-4-carboxamide → 5-Amino-1-(5-Phospho-D-ribosyl)imidazole-4-carboxamide + D-erythro-1-(Imidazol-4-yl)glycerol 3-phosphate + L-Glutamate + 2 H+ | cytosol | 2.4.2.-, 4.1.3.-, 4.3.2. | WP_024029107.1 | -
IGPDH_1: Imidazoleglycerol phosphate dehydratase | D-erythro-1-(Imidazol-4-yl)glycerol 3-phosphate + H+ → H2O + 3-(Imidazol-4-yl)-2-oxopropyl phosphate | cytosol | 4.2.1.19 | WP_024029110.1 | -
IZPN_1: Imidazolonepropionase | H2O + 4-Imidazolone-5-propanoate → N-Formimidoyl-L-glutamate | cytosol | 3.5.2, 3.5.2.7 | WP_024027786.1 | -
FGLU_1: Formimidoylglutamase | H2O + N-Formimidoyl-L-glutamate → L-Glutamate + Formamide | cytosol | 3.5.3.8 | WP_024027785.1 | -
MMSDHir: Methylmalonate semialdehyde dehydrogenase  acylating | Coenzyme A + Nicotinamide adenine dinucleotide + S Methylmalonate semialdehyde → CO2 + Nicotinamide adenine dinucleotide - reduced + Propanoyl-CoA | cytosol | - | WP_024027189.1 | -
PRAMPC_1: Phosphoribosyl AMP cyclohydrolase | H+ + H2O + 1-(5-Phosphoribosyl)-AMP → 1-(5-Phosphoribosyl)-5-[(5-phosphoribosylamino)methylideneamino]imidazole-4-carboxamide | cytosol | 3.5.4.19 | WP_024029106.1 | -
SHSL3: O succinylhomoserine lyase  methanethiol | O-Succinyl-L-homoserine + Methanethiol → H+ + L-Methionine + Succinate | cytosol | 4.2.99.9 | WP_024029606.1 | -
METSR_R2: L methionine R oxide  H2O2 | Hydrogen peroxide + L-Methionine → H2O + L methionine R oxide | cytosol | - | WP_024028677.1 | -
METSR_R1: L methionine R oxide reductase  trdrd | Reduced thioredoxin + L methionine R oxide → H2O + L-Methionine + Oxidized thioredoxin | cytosol | - | WP_024028677.1 | -
METSR_S2: L methionine S oxide reductase  H2O2 | Hydrogen peroxide + L-Methionine → H2O + L Methionine S oxide | cytosol | - | WP_024028678.1 | -
METSR_S1: L methionine S oxide reductase  trdrd | Reduced thioredoxin + L Methionine S oxide → H2O + L-Methionine + Oxidized thioredoxin | cytosol | 1.8.4.13, 1.8.4.14 | WP_024028678.1 | -
TRPAS1: Tryptophanase  L cysteine | L-Cysteine + H2O → H+ + Hydrogen sulfide + Ammonium + Pyruvate | cytosol | 4.4.1.1, 4.4.1.28, 4.4.1.8 | WP_024029953.1 | -
UNK5: 2 keto 4 methylthiobutyrate transamination | L-Aspartate + 2-keto-4-methylthiobutyrate → L-Methionine + Oxaloacetate | cytosol | - | WP_024027619.1 | -

Genes: WP_024031125.1, WP_024029054.1, WP_024029045.1, WP_024030704.1, WP_024030037.1, WP_024026372.1, WP_024027620.1, WP_024027785.1, WP_024027621.1, WP_024029109.1, WP_024030646.1, WP_024029107.1, WP_024029110.1, WP_024030461.1, WP_024027786.1, WP_024028677.1, WP_024028678.1, WP_024027189.1, WP_024030254.1, WP_024027143.1, WP_034724810.1, WP_024029106.1, WP_024029606.1, WP_024029953.1, WP_024027619.1